MapMan bin: Protein biosynthesis > translation initiation > mRNA loading > RNA-cap-binding factor (4EHP)
Species: Dioscorea dumetorum
Database: MapMan bin assignment (PLAZA 5.0)
Identifier: 17.4.2.6
Parent bin: Protein biosynthesis > translation initiation > mRNA loading

Genes assigned to this bin (1):
- DDU801G0094
